Organism: Homo sapiens

Components:
- PHGDH (D-3-phosphoglycerate dehydrogenase, UniProt O43175)
- EPN2 (Epsin-2, UniProt O95208)
- CRTC2 (CREB-regulated transcription coactivator 2, UniProt Q53ET0)
- CRTC3 (CREB-regulated transcription coactivator 3, UniProt Q6UUV7)
- EPN3 (Epsin-3, UniProt Q9H201)
- NUMBL (Numb-like protein, UniProt Q9Y6R0)

hu.MAP: huMAP3_01822.1
Evidence: machine learning method evidence used in automatic assertion (ECO:0008004)

Complex: Predicted complex CRTC2-CRTC3-EPN2-EPN3 and others
Complex Portal accession: CPX-12397